Fatty acid biosynthesis in Hylemonella gracilis ATCC 19624

Class: Lipid metabolism. Proteins placed by automatic annotation (unreviewed entries).

Member: enoyl-[acyl-carrier-protein] reductase (NADH) (EC 1.3.1.9). Genes: HGR_03187 (F3KQC2)
  a 2,3-saturated acyl-[ACP] + NAD(+) = a (2E)-enoyl-[ACP] + NADH + H(+) [RHEA:10240]
Member: beta-ketoacyl-[acyl-carrier-protein] synthase III (EC 2.3.1.180). Genes: fabH (HGR_05976, F3KRW6)
  malonyl-[ACP] + acetyl-CoA + H(+) = 3-oxobutanoyl-[ACP] + CO2 + CoA [RHEA:12080]
Member: 3-oxoacyl-[acyl-carrier-protein] reductase (EC 1.1.1.100). Genes: HGR_05986 (F3KRW8)
  a (3R)-hydroxyacyl-[ACP] + NADP(+) = a 3-oxoacyl-[ACP] + NADPH + H(+) [RHEA:17397]
Member: beta-ketoacyl-[acyl-carrier-protein] synthase I (EC 2.3.1.41); beta-ketoacyl-[acyl-carrier-protein] synthase II (EC 2.3.1.179). Genes: HGR_05996 (F3KRX0), HGR_07696 (F3KSW0)
  a fatty acyl-[ACP] + malonyl-[ACP] + H(+) = a 3-oxoacyl-[ACP] + holo-[ACP] + CO2 [RHEA:22836]
  (9Z)-hexadecenoyl-[ACP] + malonyl-[ACP] + H(+) = 3-oxo-(11Z)-octadecenoyl-[ACP] + holo-[ACP] + CO2 [RHEA:55040]
Other members. Genes: acpP (HGR_05991, F3KRW9), HGR_12152 (F3KVE3)
